Molybdopterin biosynthesis in Sphingomonas carotinifaciens

Class: Cofactor biosynthesis. Proteins placed by automatic annotation (unreviewed entries).

Member: molybdopterin synthase (EC 2.8.1.12). Genes: SAMN05216557_101199 (A0A1G7F2G3)
  2 [molybdopterin-synthase sulfur-carrier protein]-C-terminal-Gly-aminoethanethioate + cyclic pyranopterin phosphate + H2O = molybdopterin + 2 [molybdopterin-synthase sulfur-carrier protein]-C-terminal Gly-Gly + 2 H(+) [RHEA:26333]
Member: molybdopterin molybdotransferase (EC 2.10.1.1). Genes: SAMN05216557_102214 (A0A1G7IER3)
  adenylyl-molybdopterin + molybdate = Mo-molybdopterin + AMP + H(+) [RHEA:35047]
Member: GTP 3',8-cyclase (EC 4.1.99.22). Genes: moaA (SAMN05216557_102167, A0A1G7IAQ0)
  GTP + AH2 + S-adenosyl-L-methionine = (8S)-3',8-cyclo-7,8-dihydroguanosine 5'-triphosphate + 5'-deoxyadenosine + L-methionine + A + H(+) [RHEA:49576]
Member: cyclic pyranopterin monophosphate synthase (EC 4.6.1.17). Genes: moaC (SAMN05216557_102212, A0A1G7IEK6)
  (8S)-3',8-cyclo-7,8-dihydroguanosine 5'-triphosphate = cyclic pyranopterin phosphate + diphosphate [RHEA:49580]
Other members. Genes: SAMN05216557_10137 (A0A1G7ENF7)
